Thiamine metabolism - Brucella canis ATCC 23365
KEGG pathway bcs00730
Organism: Brucella canis ATCC 23365 (Prokaryotes > Bacteria > Alphaproteobacteria > Brucella)
Genes are placed on KEGG's reference pathway by orthology. The organism may not use every step.
Class: Metabolism > Metabolism of cofactors and vitamins

[Thiamine salvage pathway, HMP/HET => TMP (module M00899, partly present)]
Step 1: 5-(2-Hydroxyethyl)-4-methylthiazole => 4-Methyl-5-(2-phosphooxyethyl)thiazole. Reaction R04448. No gene is listed for this step.
Step 2: New starting compound: 4-Amino-5-hydroxymethyl-2-methylpyrimidine => 4-Amino-2-methyl-5-(phosphooxymethyl)pyrimidine. ATP + 4-Amino-5-hydroxymethyl-2-methylpyrimidine <=> ADP + 4-Amino-2-methyl-5-(phosphooxymethyl)pyrimidine (R03471, EC 2.7.1.49). Catalysed by hydroxymethylpyrimidine/phosphomethylpyrimidine kinase: thiD (BCAN_A0220).
Step 3: 4-Amino-2-methyl-5-(phosphooxymethyl)pyrimidine => 4-Amino-5-hydroxymethyl-2-methylpyrimidine diphosphate. ATP + 4-Amino-2-methyl-5-(phosphooxymethyl)pyrimidine <=> ADP + 4-Amino-5-hydroxymethyl-2-methylpyrimidine diphosphate (R04509, EC 2.7.4.7). Catalysed by hydroxymethylpyrimidine/phosphomethylpyrimidine kinase: thiD.
Step 4: 4-Amino-5-hydroxymethyl-2-methylpyrimidine diphosphate + 4-Methyl-5-(2-phosphooxyethyl)thiazole => Thiamin monophosphate. 4-Amino-5-hydroxymethyl-2-methylpyrimidine diphosphate + 4-Methyl-5-(2-phosphooxyethyl)thiazole <=> Diphosphate + Thiamin monophosphate (R03223, EC 2.5.1.3). Catalysed by thiamine-phosphate pyrophosphorylase: thiE (BCAN_A0216), thiE (BCAN_A1746).

[Further reactions]
- 1-Deoxy-D-xylulose 5-phosphate + Iminoglycine + Thiocarboxy-[sulfur-carrier protein] => 2-[(2R,5Z)-2-Carboxy-4-methylthiazol-5(2H)-ylidene]ethyl phosphate. 1-Deoxy-D-xylulose 5-phosphate + Iminoglycine + Thiocarboxy-[sulfur-carrier protein] <=> 2-[(2R,5Z)-2-Carboxy-4-methylthiazol-5(2H)-ylidene]ethyl phosphate + Sulfur-carrier protein + 2 H2O (R10247, EC 2.8.1.10). Catalysed by thiazole synthase: thiG (BCAN_A0217).
- 4-Amino-5-hydroxymethyl-2-methylpyrimidine diphosphate + 2-(2-Carboxy-4-methylthiazol-5-yl)ethyl phosphate => Thiamin monophosphate. 4-Amino-5-hydroxymethyl-2-methylpyrimidine diphosphate + 2-(2-Carboxy-4-methylthiazol-5-yl)ethyl phosphate <=> Thiamin monophosphate + Diphosphate + CO2 (R10712, EC 2.5.1.3). Catalysed by thiamine-phosphate pyrophosphorylase: thiE.
- Glycine => Iminoglycine. Glycine + Oxygen <=> Iminoglycine + Hydrogen peroxide (R07463, EC 1.4.3.19). Catalysed by glycine oxidase: thiO (BCAN_A0219).
- Thiamin monophosphate => Thiamine. Thiamin monophosphate + H2O <=> Thiamine + Orthophosphate (R02135, EC 3.1.3.1). Catalysed by alkaline phosphatase: phoA (BCAN_A1222).
- Thiamine => Thiamin diphosphate. ATP + Thiamine <=> AMP + Thiamin diphosphate (R00619, EC 2.7.6.2). Catalysed by thiamine pyrophosphokinase: BCAN_A1794.
- Thiamin diphosphate => Thiamin triphosphate. Thiamin diphosphate + ADP <=> Thiamin triphosphate + AMP (R11319, EC 2.7.4.3). Catalysed by adenylate kinase: BCAN_A0739, BCAN_A1235.
- Thiamine => 4-Amino-5-hydroxymethyl-2-methylpyrimidine + 5-(2-Hydroxyethyl)-4-methylthiazole. Thiamine + H2O <=> 4-Amino-5-hydroxymethyl-2-methylpyrimidine + 5-(2-Hydroxyethyl)-4-methylthiazole + H+ (R02133, EC 3.5.99.2). Catalysed by thiaminase (transcriptional activator TenA): BCAN_A0214.
- 4-Amino-5-aminomethyl-2-methylpyrimidine => 4-Amino-5-hydroxymethyl-2-methylpyrimidine. 4-Amino-5-aminomethyl-2-methylpyrimidine + H2O <=> 4-Amino-5-hydroxymethyl-2-methylpyrimidine + Ammonia (R09993, EC 3.5.99.2). Catalysed by thiaminase (transcriptional activator TenA): BCAN_A0214.
- D-Glyceraldehyde 3-phosphate + Pyruvate => 1-Deoxy-D-xylulose 5-phosphate. Pyruvate + D-Glyceraldehyde 3-phosphate <=> 1-Deoxy-D-xylulose 5-phosphate + CO2 (R05636, EC 2.2.1.7). Catalysed by 1-deoxy-D-xylulose-5-phosphate synthase: dxs (BCAN_A0440).
- [Enzyme]-cysteine + L-Cysteine => [Enzyme]-S-sulfanylcysteine. [Enzyme]-cysteine + L-Cysteine <=> [Enzyme]-S-sulfanylcysteine + L-Alanine (R07460, EC 2.8.1.7). Catalysed by cysteine desulfurase: iscS (BCAN_A0941).

[Compounds on the reference map, across all species]
NAD+; Pyridoxal phosphate; Pyruvate; Glycine; Thiamin diphosphate; L-Tyrosine; L-Cysteine; D-Glyceraldehyde 3-phosphate; Thiamine; Thiamin monophosphate; 4-Amino-5-hydroxymethyl-2-methylpyrimidine; Thiamine acetic acid; Thiamin triphosphate; Aminoimidazole ribotide; 5-(2-Hydroxyethyl)-4-methylthiazole; 4-Methyl-5-(2-phosphooxyethyl)thiazole; 4-Amino-2-methyl-5-(phosphooxymethyl)pyrimidine; 4-Amino-5-hydroxymethyl-2-methylpyrimidine diphosphate; Thiamine aldehyde; 1-Deoxy-D-xylulose 5-phosphate; Iminoglycine; Sulfur-carrier protein; [Enzyme]-cysteine; [Enzyme]-S-sulfanylcysteine; Adenylyl-[sulfur-carrier protein]; Thiocarboxy-[sulfur-carrier protein]; N-Formyl-4-amino-5-aminomethyl-2-methylpyrimidine; 2-[(2R,5Z)-2-Carboxy-4-methylthiazol-5(2H)-ylidene]ethyl phosphate; 2-(2-Carboxy-4-methylthiazol-5-yl)ethyl phosphate; 4-Amino-5-aminomethyl-2-methylpyrimidine; ADP-5-ethyl-4-methylthiazole-2-carboxylate

[Related pathways]
- Glycolysis / Gluconeogenesis; Purine metabolism; Glycine, serine and threonine metabolism; Cysteine and methionine metabolism; Phenylalanine, tyrosine and tryptophan biosynthesis; Vitamin B6 metabolism
